A KEGG organism pathway
Organism: Hyphomicrobium sp. MC1 (Prokaryotes > Bacteria > Alphaproteobacteria > Hyphomicrobium)
Genes are placed on KEGG's reference pathway by orthology. The organism may not use every step.

Reaction sequence 1 (genes listed for only part of it):
1) D-Erythrose 4-phosphate <=> 4-Phospho-D-erythronate. Reaction R01825. No gene is listed for this step.
2) 4-Phospho-D-erythronate <=> 2-Oxo-3-hydroxy-4-phosphobutanoate. Reaction R04210. No gene is listed for this step.
3) 2-Oxo-3-hydroxy-4-phosphobutanoate <=> O-Phospho-4-hydroxy-L-threonine. O-Phospho-4-hydroxy-L-threonine + 2-Oxoglutarate <=> 2-Oxo-3-hydroxy-4-phosphobutanoate + L-Glutamate (R05085, EC 2.6.1.52). Catalysed by phosphoserine aminotransferase: serC (HYPMC_1030).
4) O-Phospho-4-hydroxy-L-threonine => 2-Amino-3-oxo-4-phosphonooxybutyrate. O-Phospho-4-hydroxy-L-threonine + NAD+ <=> 2-Amino-3-oxo-4-phosphonooxybutyrate + NADH + H+ (R05681, EC 1.1.1.262). Catalysed by 4-hydroxythreonine-4-phosphate dehydrogenase: pdxA (HYPMC_2057).
5) 2-Amino-3-oxo-4-phosphonooxybutyrate => 3-Amino-2-oxopropyl phosphate. 2-Amino-3-oxo-4-phosphonooxybutyrate <=> 3-Amino-2-oxopropyl phosphate + CO2 (R07406, EC 1.1.1.262). Catalysed by 4-hydroxythreonine-4-phosphate dehydrogenase: pdxA.
6) 3-Amino-2-oxopropyl phosphate => Pyridoxine phosphate. 3-Amino-2-oxopropyl phosphate + 1-Deoxy-D-xylulose 5-phosphate <=> Pyridoxine phosphate + Orthophosphate + 2 H2O (R05838, EC 2.6.99.2). Catalysed by pyridoxine 5-phosphate synthase: pdxJ (HYPMC_1175).
7) Pyridoxine phosphate => Pyridoxal phosphate. Pyridoxine phosphate + Oxygen <=> Hydrogen peroxide + Pyridoxal phosphate (R00278, EC 1.4.3.5). Catalysed by pyridoxamine 5'-phosphate oxidase: pdxH (HYPMC_2849).

Further reactions:
O-Phospho-4-hydroxy-L-threonine => 4-Hydroxy-L-threonine. O-Phospho-4-hydroxy-L-threonine + H2O <=> 4-Hydroxy-L-threonine + Orthophosphate (R05086, EC 4.2.3.1). Catalysed by threonine synthase: thrC (HYPMC_4178).
Pyridoxine <=> Pyridoxal. Pyridoxine + NADP+ <=> Pyridoxal + NADPH + H+ (R01708, EC 1.1.1.65). Catalysed by pyridoxine 4-dehydrogenase: HYPMC_1984, HYPMC_0068.
Pyridoxal => Pyridoxal phosphate. ATP + Pyridoxal <=> ADP + Pyridoxal phosphate (R00174, EC 2.7.1.35). Catalysed by pyridoxine kinase: HYPMC_4593.
Pyridoxine <=> Pyridoxal. Pyridoxine + Oxygen <=> Pyridoxal + Hydrogen peroxide (R01711, EC 1.4.3.5). Catalysed by pyridoxamine 5'-phosphate oxidase: pdxH.
Pyridoxine => Pyridoxine phosphate. ATP + Pyridoxine <=> ADP + Pyridoxine phosphate (R01909, EC 2.7.1.35). Catalysed by pyridoxine kinase: HYPMC_4593.
Pyridoxamine phosphate => Pyridoxal phosphate. Pyridoxamine phosphate + H2O + Oxygen <=> Pyridoxal phosphate + Ammonia + Hydrogen peroxide (R00277, EC 1.4.3.5). Catalysed by pyridoxamine 5'-phosphate oxidase: pdxH.
Pyridoxamine <=> Pyridoxal. Pyridoxamine + H2O + Oxygen <=> Pyridoxal + Ammonia + Hydrogen peroxide (R01710, EC 1.4.3.5). Catalysed by pyridoxamine 5'-phosphate oxidase: pdxH.
Pyridoxamine => Pyridoxamine phosphate. ATP + Pyridoxamine <=> ADP + Pyridoxamine phosphate (R02493, EC 2.7.1.35). Catalysed by pyridoxine kinase: HYPMC_4593.

Name of this pathway: Vitamin B6 metabolism - Hyphomicrobium sp. MC1
KEGG pathway hmc00750
Class: Metabolism > Metabolism of cofactors and vitamins
